Pathway: C5-Branched dibasic acid metabolism - Blautia luti
KEGG pathway blui00660
Organism: Blautia luti (Prokaryotes > Bacteria > Clostridia > Blautia)
Derived from the reference map by orthology, which does not show that the pathway is active here.
Only part of this genome's gene assignments is listed here.
Class: Metabolism > Carbohydrate metabolism

Isoleucine biosynthesis, pyruvate => 2-oxobutanoate (module M00535, partly present)
Step 1: Pyruvate => (R)-2-Methylmalate. Reaction R07399.
Step 2: (R)-2-Methylmalate <=> 2-Methylmaleate. (R)-2-Methylmalate <=> 2-Methylmaleate + H2O (R03896, EC 4.2.1.35). Catalysed by 3-isopropylmalate/(R)-2-methylmalate dehydratase large subunit: Blut17040_33250, leuC (Blut17040_33270); 3-isopropylmalate/(R)-2-methylmalate dehydratase small subunit: Blut17040_33260, Blut17040_33280.
Step 3: 2-Methylmaleate <=> D-erythro-3-Methylmalate. 2-Methylmaleate + H2O <=> D-erythro-3-Methylmalate (R03898, EC 4.2.1.35). Catalysed by 3-isopropylmalate/(R)-2-methylmalate dehydratase large subunit: Blut17040_33250, leuC; 3-isopropylmalate/(R)-2-methylmalate dehydratase small subunit: Blut17040_33260, Blut17040_33280.
Step 4: D-erythro-3-Methylmalate <=> 2-Oxobutanoate. 2-Oxobutanoate + CO2 + NADH + H+ <=> D-erythro-3-Methylmalate + NAD+ (R00994, EC 1.1.1.85). Catalysed by 3-isopropylmalate dehydrogenase: leuB (Blut17040_20540).

Further reactions
Pyruvate => (S)-2-Acetolactate. (S)-2-Acetolactate + CO2 <=> 2 Pyruvate (R00226, EC 2.2.1.6). Catalysed by acetolactate synthase I/II/III large subunit: ilvB_1 (Blut17040_20520), ilvB_2 (Blut17040_26530), ilvB_3 (Blut17040_32480); acetolactate synthase I/III small subunit: ilvN_1 (Blut17040_11280), ilvN_2 (Blut17040_26540).
